lysine degradation III

Organism: Zea mays HP301
Source: MaizeGDB_E2P2_HP301 E2P2 pathway table (computationally predicted pathway/genome database)

Identifier: PWYQT-1
Pathway class: L-lysine Degradation
Evidence in the reference record: experimental
References: PMID 20501910, 23718121, 19586914, 24561575, 21296880

Summary (from the reference record of this pathway):
This pathway shares beginning steps with lysine degradation II up to the molecule glutaryl-CoA. In lysine degradation II crotonyl-CoA is subsequently generated from (E)-glutaconyl-CoA by enzyme EC 4.1.1.70. However, no such enzyme is known from plants. Recent studies in Arabidopsis instead showed that degradation of lysine leads to the generation of D-2-hydroxyglutarate [PMID 23718121, 20501910, 24561575], which was subsequently converted to 2-oxoglutarate (shown in this pathway) by a known enzyme D-2-hydroxyglutarate dehydrogenase [PMID 19586914, 21296880]. The pathway starts in the cytosol and requires an unknown mitochondrial membrane transporter. The Arabidopsis mitochondrial D-2-hydroxyglutarate dehydrogenase is stereospecific. It is a homodimer, contains one FAD per monomer [PMID 19586914]. An electron acceptor is needed for the enzyme activity. The purified enzyme had no activity with NAD(P) or cytochrome c [PMID 19586914]. The in-vivo electron acceptor is the ETF-ETFQO complex located at the mitochondrial inner membrane which then pass the electron onto the respiratory chain. The product 2-oxoglutarate enters the TCA cycle.

Reaction steps:
1. L-lysine + 2-oxoglutarate + NADPH + H+ => H2O + NADP+ + L-saccharopine (EC 1.5.1.8; 1.5.1.8-RXN)
   enzyme: saccharopine dehydrogenase (NADP(+), L-lysine-forming), encoded by Zm00027ab261590
2. L-saccharopine + H2O + NAD+ => L-glutamate + (S)-2-amino-6-oxohexanoate + NADH + H+ (EC 1.5.1.9; 1.5.1.9-RXN)
   enzyme: saccharopine dehydrogenase (NAD(+), L-glutamate-forming), encoded by Zm00027ab000510, Zm00027ab130860, Zm00027ab130870, Zm00027ab195970, Zm00027ab261590, Zm00027ab261610
3. H2O + (S)-2-amino-6-oxohexanoate + NAD+ => 2 H+ + L-2-aminoadipate + NADH (EC 1.2.1.31; ALLYSINE-DEHYDROG-RXN)
   no enzyme is linked to this step in the database
4. L-2-aminoadipate + 2-oxoglutarate => L-glutamate + 2-oxoadipate (EC 2.6.1.39; 2-AMINOADIPATE-AMINOTRANSFERASE-RXN)
   no enzyme is linked to this step in the database
5. 2-oxoadipate + NAD+ + coenzyme A => CO2 + NADH + glutaryl-CoA (EC 1.2.1; 2-KETO-ADIPATE-DEHYDROG-RXN)
   no enzyme is linked to this step in the database
6. glutaryl-CoA + phosphate + ADP => coenzyme A + glutarate + ATP (EC 6.2.1; RXNQT-1)
   no enzyme is linked to this step in the database
7. glutarate + an oxidized electron carrier => (E)-glutaconate + a reduced two electron carrier (EC 1.3; RXNQT-2)
   no enzyme is linked to this step in the database
8. (E)-glutaconate + H2O => (R)-2-hydroxyglutarate (EC 4.2.1; RXNQT-3)
   no enzyme is linked to this step in the database
9. (R)-2-hydroxyglutarate + an oxidized electron carrier => 2-oxoglutarate + a reduced two electron carrier (EC 1.1.99.39; RXN-14932)
   enzyme: D-2-hydroxyglutarate dehydrogenase, encoded by Zm00027ab307030

Genes (7): Zm00027ab261590, Zm00027ab000510, Zm00027ab130860, Zm00027ab130870, Zm00027ab195970, Zm00027ab261610, Zm00027ab307030
